Organism: Odobenus rosmarus divergens. Proteins placed by automatic annotation (unreviewed entries).

Member: medium-chain acyl-CoA dehydrogenase (EC 1.3.8.7). Genes: ACADM (A0A2U3WPB9)
  hexanoyl-CoA + oxidized [electron-transfer flavoprotein] + H(+) = (2E)-hexenoyl-CoA + reduced [electron-transfer flavoprotein] [RHEA:43464]
  tetradecanoyl-CoA + oxidized [electron-transfer flavoprotein] + H(+) = (2E)-tetradecenoyl-CoA + reduced [electron-transfer flavoprotein] [RHEA:47316]
  oxidized [electron-transfer flavoprotein] + hexadecanoyl-CoA + H(+) = (2E)-hexadecenoyl-CoA + reduced [electron-transfer flavoprotein] [RHEA:43448]
  dodecanoyl-CoA + oxidized [electron-transfer flavoprotein] + H(+) = (2E)-dodecenoyl-CoA + reduced [electron-transfer flavoprotein] [RHEA:47296]
  a medium-chain 2,3-saturated fatty acyl-CoA + oxidized [electron-transfer flavoprotein] + H(+) = a medium-chain (2E)-enoyl-CoA + reduced [electron-transfer flavoprotein] [RHEA:14477]
  pentanoyl-CoA + oxidized [electron-transfer flavoprotein] + H(+) = (2E)-pentenoyl-CoA + reduced [electron-transfer flavoprotein] [RHEA:43456]
  decanoyl-CoA + oxidized [electron-transfer flavoprotein] + H(+) = (2E)-decenoyl-CoA + reduced [electron-transfer flavoprotein] [RHEA:48176]
  octanoyl-CoA + oxidized [electron-transfer flavoprotein] + H(+) = (2E)-octenoyl-CoA + reduced [electron-transfer flavoprotein] [RHEA:48180]

Pathway: mitochondrial fatty acid beta-oxidation (lipid metabolism) in Odobenus rosmarus divergens.
